Chlorella Ohadii GEM (fayazsoleymani/c_ohadii_GEM): glycine betaine degradation II (mammalian)
Organism: Chlorella ohadii
3 reactions and 3 genes.

1. serine hydroxymethyltransferase;5,10-methylenetetrahydrofolate:glycine hydroxymethyltransferase_cytoplasm (dRXN_GLYOHMETRANS-RXN_CYTOPLASM)
   L-serine + THF-GLU-N → glycine + METHYLENE-THF-GLU-N + H2O  (cytoplasm)
   Genes: KAI7836287.1 or KAI7844416.1 Closed in the default model.

2. serine hydroxymethyltransferase;5,10-methylenetetrahydrofolate:glycine hydroxymethyltransferase (GLYOHMETRANS-RXN), EC 2.1.2.1
   glycine + H2O + METHYLENE-THF-GLU-N → THF-GLU-N + L-serine  (mitochondrion)
   Genes: (KAI7836287.1 and KAI7846072.1) or KAI7844416.1
   KEGG R00945

3. serine hydroxymethyltransferase;5,10-methylenetetrahydrofolate:glycine hydroxymethyltransferase (dRXN_GLYOHMETRANS-RXN_MITOCHONDRION)
   THF-GLU-N + L-serine → glycine + H2O + METHYLENE-THF-GLU-N  (mitochondrion)
   Genes: (KAI7836287.1 and KAI7846072.1) or KAI7844416.1 Closed in the default model.